# Cellular respiration > oxidative phosphorylation > cytochrome c oxidase complex > assembly > SURF1 component

Organism: Cyanidioschyzon merolae
Source: MapMan bin assignment (Mercator4 X4, Ensembl Plants 39)

Genes assigned to this bin (1):
- CYME_CMH063C (similar to Surfeit 1, a protein involved in cytochrome c oxidase assembly)

Identifier: 2.4.5.2.8
Parent bin: Cellular respiration > oxidative phosphorylation > cytochrome c oxidase complex > assembly
